A KEGG organism pathway
Organism: Tinamus guttatus (white-throated tinamou) (Eukaryotes > Animals > Birds > Palaeognathae)
Genes are placed on KEGG's reference pathway by orthology. The organism may not use every step.
Only part of this genome's gene assignments is listed here.

Interactions and regulation (reference wiring, genes placed by orthology):
  L-Leucine inhibits SESN2.
  SESN2 inhibits MIOS group (MIOS, SEH1L, WDR24, WDR59).
  MIOS group inhibits DEPDC5/NPRL3.
  DEPDC5/NPRL3 inhibits 104569661 [RRAGA_B].
  104569661 [RRAGA_B] binds RRAGD/RRAGC.
  L-Arginine inhibits CASTOR1.
  CASTOR1 inhibits MIOS group.
  CASTOR1 binds CASTOR2.
  AMP activates PRKAA2/PRKAA1/104568628 [PRKAA].
  PRKAA2/PRKAA1/104568628 [PRKAA] activates the complex of TSC1/TSC2 + TBC1D7 by phosphorylation.
  PRKAA2/PRKAA1/104568628 [PRKAA] inhibits MTOR by phosphorylation.
  The complex of TSC1/TSC2 + TBC1D7 inhibits RHEB.
  RHEB activates MTOR.
  MTOR binds MLST8, TELO2, RPTOR and TTI1.
  MTOR activates CLIP1, GRB10, LPIN3/LPIN2/LPIN1 and RPS6KB2/RPS6KB1 by phosphorylation.
  MTOR inhibits ULK1/ULK2 and EIF4EBP1 by phosphorylation.
  TELO2 binds TTI1.
  EIF4EBP1 inhibits EIF4E1B/EIF4E2/EIF4E.
  RPS6KB2/RPS6KB1 activates EIF4B and RPS6 by phosphorylation.
  The complex of STK11 + STRADA/STRADB + CAB39L/CAB39 activates PRKAA2/PRKAA1/104568628 [PRKAA] by phosphorylation.
  SLC38A9 activates LAMTOR2/LAMTOR5.
  LAMTOR2/LAMTOR5 activates the complex of 104569661 [RRAGA_B] + RRAGD/RRAGC.
  The complex of 104569661 [RRAGA_B] + RRAGD/RRAGC activates MTOR.
  ATP6V1A group (ATP6V1A, ATP6V1B1, ATP6V1C2, ATP6V1C1, ATP6V1D, ATP6V1E1, ATP6V1G1, ATP6V1G3, ATP6V1H, 104568516 [ATPeV1A]) activates LAMTOR2/LAMTOR5.
  FNIP1/FNIP2 binds FLCN.
  The complex of FLCN + FNIP1/FNIP2 activates the complex of 104569661 [RRAGA_B] + RRAGD/RRAGC.
  SKP2 inhibits 104569661 [RRAGA_B] by ubiquitination.
  RNF152 inhibits 104569661 [RRAGA_B] by ubiquitination.
  WNT2 group (WNT2, WNT2B, WNT3A, WNT3, WNT4, WNT5A, WNT5B, WNT7B, WNT7A, WNT9A, WNT9B, WNT10A, WNT11, WNT16, 104579097 [WNT4]) activates the complex of FZD7 group (FZD7, FZD1, FZD3, FZD4, FZD5, FZD6, FZD9, FZD10, 104578987 [FZD2]) + LRP6/LRP5.
  The complex of FZD7 group + LRP6/LRP5 activates DVL1/DVL3.
  DVL1/DVL3 inhibits GSK3B.
  GSK3B activates the complex of TSC1/TSC2 + TBC1D7 by phosphorylation.
  FZD7 group binds LRP6/LRP5.
  104578729 [TNFRSF1A] activates IKBKB.
  IKBKB inhibits the complex of TSC1/TSC2 + TBC1D7 by phosphorylation.
  PTEN inhibits Phosphatidylinositol-3,4,5-trisphosphate by phosphorylation.
  Phosphatidylinositol-3,4,5-trisphosphate activates PDPK1.
  PDPK1 activates AKT3/AKT2/AKT1 by phosphorylation.
  AKT3/AKT2/AKT1 activates CHUK.
  AKT3/AKT2/AKT1 inhibits the complex of TSC1/TSC2 + TBC1D7 by phosphorylation.
  CHUK activates MTOR by phosphorylation.
  MTOR binds RICTOR.
  MTOR activates RHOA, PRKCA/PRKCB and SGK1 by phosphorylation.
  RICTOR binds MAPKAP1 and PRR5/PRR5L.
  IGF1/INS activates IGF1R/INSR.
  IGF1R/INSR activates GRB2 and IRS1.
  GRB2 activates SOS2/SOS1.
  SOS2/SOS1 activates HRAS/KRAS/NRAS.
  HRAS/KRAS/NRAS activates BRAF/RAF1.
  BRAF/RAF1 activates MAP2K1/MAP2K2 by phosphorylation.
  MAP2K1/MAP2K2 activates MAPK1 by phosphorylation.
  MAPK1 activates RPS6KA3 group (RPS6KA3, RPS6KA1, RPS6KA2, 104567228 [RPS6KA]) by phosphorylation.
  MAPK1 inhibits the complex of TSC1/TSC2 + TBC1D7 by phosphorylation.
  RPS6KA3 group inhibits the complex of TSC1/TSC2 + TBC1D7 by phosphorylation.
  IRS1 activates PIK3CA group (PIK3CA, PIK3CD, PIK3CB, PIK3R3, PIK3R1, PIK3R2) by phosphorylation.
  PIK3CA group activates Phosphatidylinositol-3,4,5-trisphosphate.
  PIK3CA group activates MTOR by phosphorylation.
  GRB10 inhibits IGF1R/INSR.
  RPS6KB2/RPS6KB1 inhibits IRS1 by phosphorylation.

Genes:
  WNT2 (104569621): wingless-type MMTV integration site family, member 2 [K00182]
  WNT2B (104569842): wingless-type MMTV integration site family, member 2 [K00182]
  WNT3A (104565104): wingless-type MMTV integration site family, member 3 [K00312]
  WNT3 (104580737): wingless-type MMTV integration site family, member 3 [K00312]
  WNT4 (104571409): wingless-type MMTV integration site family, member 4 [K00408]
  104579097: wingless-type MMTV integration site family, member 4 [K00408]
  WNT5A (104571794): wingless-type MMTV integration site family, member 5 [K00444]
  WNT5B (104580790): wingless-type MMTV integration site family, member 5 [K00444]
  WNT7B (104566602): wingless-type MMTV integration site family, member 7 [K00572]
  WNT7A (104567731): wingless-type MMTV integration site family, member 7 [K00572]
  PIK3CA (104568930): phosphatidylinositol 4,5-bisphosphate 3-kinase catalytic subunit alpha isoform [K00922; EC 2.7.1.153]
  PIK3CD (104569264): LOW QUALITY PROTEIN: phosphatidylinositol 4,5-bisphosphate 3-kinase catalytic subunit delta isoform [K00922; EC 2.7.1.153]
  PIK3CB (104575706): phosphatidylinositol 4,5-bisphosphate 3-kinase catalytic subunit beta isoform [K00922; EC 2.7.1.153]
  WNT9A (104575606): wingless-type MMTV integration site family, member 9 [K01064]
  WNT9B (104580740): wingless-type MMTV integration site family, member 9 [K01064]
  PTEN (104573660): phosphatidylinositol 3,4,5-trisphosphate 3-phosphatase and dual-specificity protein phosphatase PTEN [K01110; EC 3.1.3.16, 3.1.3.48, 3.1.3.67]
  WNT10A (104568470): wingless-type MMTV integration site family, member 10 [K01357]
  WNT11 (104565814): wingless-type MMTV integration site family, member 11 [K01384]
  WNT16 (104568424): wingless-type MMTV integration site family, member 16 [K01558]
  ATP6V1H (104568922): V-type H+-transporting ATPase subunit H [K02144]
  ATP6V1A (104568492): V-type proton ATPase catalytic subunit A [K02145; EC 7.1.2.2]
  104568516: V-type proton ATPase catalytic subunit A-like [K02145; EC 7.1.2.2]
  ATP6V1B1 (104577880): V-type proton ATPase subunit B, kidney isoform [K02147]
  ATP6V1C2 (104576932): V-type H+-transporting ATPase subunit C [K02148]
  ATP6V1C1 (104577796): V-type H+-transporting ATPase subunit C [K02148]
  ATP6V1D (104575499): V-type H+-transporting ATPase subunit D [K02149]
  ATP6V1E1 (104573180): V-type H+-transporting ATPase subunit E [K02150]
  ATP6V1G1 (104568664): V-type H+-transporting ATPase subunit G [K02152]
  ATP6V1G3 (104577092): V-type H+-transporting ATPase subunit G [K02152]
  104578987: frizzled 2 [K02235]
  FZD3 (104581040): frizzled 3 [K02329]
  DVL1 (104573677): segment polarity protein dishevelled [K02353]
  DVL3 (104578241): segment polarity protein dishevelled [K02353]
  FZD4 (104578199): frizzled-4 [K02354]
  FZD5 (104571910): frizzled 5/8 [K02375]
  FZD6 (104580424): frizzled 6 [K02376]
  FZD7 (104571903): frizzled 1/7 [K02432]
  FZD1 (104574869): frizzled 1/7 [K02432]
  PIK3R3 (104574053): phosphoinositide-3-kinase regulatory subunit alpha/beta/delta [K02649]
  PIK3R1 (104575770): phosphoinositide-3-kinase regulatory subunit alpha/beta/delta [K02649]
  PIK3R2 (104577735): phosphoinositide-3-kinase regulatory subunit alpha/beta/delta [K02649]
  PRKCA (104572607): protein kinase C alpha type [K02677; EC 2.7.11.13]
  HRAS (104575482): GTPase HRas [K02833]
  FZD9 (104566408): frizzled-9 [K02842]
  FZD10 (104578125): frizzled-10 [K02842]
  RPS6 (104578610): small subunit ribosomal protein S6e [K02991]
  LRP6 (104568065): low density lipoprotein receptor-related protein 5/6 [K03068]
  LRP5 (104574723): low density lipoprotein receptor-related protein 5/6 [K03068]
  GSK3B (104564912): LOW QUALITY PROTEIN: glycogen synthase kinase-3 beta [K03083; EC 2.7.11.26]
  SOS2 (104568152): son of sevenless [K03099]
  SOS1 (104568227): son of sevenless [K03099]
  104578729: tumor necrosis factor receptor superfamily member 1A-like [K03158]
  EIF4B (104573288): translation initiation factor 4B [K03258]
  EIF4E1B (104571927): translation initiation factor 4E [K03259]
  EIF4E2 (104575118): translation initiation factor 4E [K03259]
  EIF4E (104577398): translation initiation factor 4E [K03259]
  SKP2 (104570690): F-box and leucine-rich repeat protein 1 (S-phase kinase-associated protein 2) [K03875]
  GRB2 (104571381): growth factor receptor-bound protein 2 [K04364]
  BRAF (104571480): serine/threonine-protein kinase B-raf [K04365; EC 2.7.11.1]
  RAF1 (104565167): RAF proto-oncogene serine/threonine-protein kinase isoform X1 [K04366; EC 2.7.11.1]
  MAP2K1 (104568332): dual specificity mitogen-activated protein kinase kinase 1 [K04368; EC 2.7.12.2]
  MAP2K2 (104576452): dual specificity mitogen-activated protein kinase kinase 2 [K04369; EC 2.7.12.2]
  MAPK1 (104573487): LOW QUALITY PROTEIN: mitogen-activated protein kinase 1 [K04371; EC 2.7.11.24]
  104567228: ribosomal protein S6 kinase alpha-6 [K04373; EC 2.7.11.1]
  RPS6KA3 (104570833): ribosomal protein S6 kinase alpha-3 isoform X1 [K04373; EC 2.7.11.1]
  RPS6KA1 (104574179): ribosomal protein S6 kinase alpha-1 [K04373; EC 2.7.11.1]
  RPS6KA2 (104578232): ribosomal protein S6 kinase alpha-2 [K04373; EC 2.7.11.1]
  AKT3 (104569750): RAC-gamma serine/threonine-protein kinase isoform X1 [K04456; EC 2.7.11.1]
  AKT2 (104572761): RAC-beta serine/threonine-protein kinase [K04456; EC 2.7.11.1]
  AKT1 (104579774): RAC-alpha serine/threonine-protein kinase [K04456; EC 2.7.11.1]
  CHUK (104567814): inhibitor of nuclear factor kappa-B kinase subunit alpha [K04467; EC 2.7.11.10]
  RHOA (104576711): transforming protein RhoA [K04513]
  INS (104570706): insulin [K04526]
  INSR (104567607): insulin receptor [K04527; EC 2.7.10.1]
  RPS6KB2 (104569636): ribosomal protein S6 kinase beta-2-like [K04688; EC 2.7.11.1]
  RPS6KB1 (104575338): ribosomal protein S6 kinase beta-1 [K04688; EC 2.7.11.1]
  IGF1R (104574034): insulin-like growth factor 1 receptor [K05087; EC 2.7.10.1]
  IGF1 (104579065): insulin-like growth factor 1 [K05459]
  PDPK1 (104574754): 3-phosphoinositide-dependent protein kinase 1 [K06276; EC 2.7.11.1]
  PRKAA2 (104566120): LOW QUALITY PROTEIN: 5'-AMP-activated protein kinase catalytic subunit alpha-2 [K07198; EC 2.7.11.31]
  104568628: 5'-AMP-activated protein kinase catalytic subunit alpha-1-like [K07198; EC 2.7.11.31]
  PRKAA1 (104572013): 5'-AMP-activated protein kinase catalytic subunit alpha-1 [K07198; EC 2.7.11.31]
  MTOR (104568505): serine/threonine-protein kinase mTOR [K07203; EC 2.7.11.1]
  RPTOR (104577654): regulatory associated protein of mTOR [K07204]
  EIF4EBP1 (104577644): eukaryotic translation initiation factor 4E binding protein 1 [K07205]
  TSC1 (104565745): tuberous sclerosis 1 [K07206]
  TSC2 (104571035): tuberous sclerosis 2 [K07207]
  RHEB (104570292): Ras homolog enriched in brain [K07208]
  IKBKB (104566044): inhibitor of nuclear factor kappa-B kinase subunit beta [K07209; EC 2.7.11.10]
  STK11 (104578474): serine/threonine-protein kinase STK11 [K07298; EC 2.7.11.1]
  KRAS (104570791): GTPase KRas [K07827]
  NRAS (104573975): GTPase NRas [K07828]
  MLST8 (104580500): target of rapamycin complex subunit LST8 [K08266]
  RICTOR (104568277): rapamycin-insensitive companion of mTOR [K08267]
  ULK2 (104566358): serine/threonine-protein kinase ULK2 [K08269; EC 2.7.11.1]
  STRADA (104573015): STE20-related kinase adapter protein alpha [K08271]
  CAB39L (104564713): calcium binding protein 39 [K08272]
  CAB39 (104572107): calcium binding protein 39 [K08272]
  FLCN (104580140): folliculin [K09594]
  CLIP1 (104574871): CAP-Gly domain-containing linker protein 1 [K10421]
  TELO2 (104578722): telomere length regulation protein [K11137]
  SGK1 (104571671): serine/threonine-protein kinase Sgk1 [K13302; EC 2.7.11.1]
  SLC7A5 (104576431): large neutral amino acids transporter small subunit 1 [K13780]
  SEH1L (104574382): nucleoporin SEH1 [K14299]
  SLC38A9 (104579119): putative sodium-coupled neutral amino acid transporter 9 isoform X1 [K14995]
  RNF152 (104567801): E3 ubiquitin-protein ligase RNF152 [K15705; EC 2.3.2.27]
  LPIN3 (104568545): phosphatidate phosphatase LPIN3 [K15728; EC 3.1.3.4]
  LPIN2 (104575031): phosphatidate phosphatase LPIN2 [K15728; EC 3.1.3.4]
  LPIN1 (104577350): phosphatidate phosphatase LPIN1 isoform X1 [K15728; EC 3.1.3.4]
  IRS1 (104566717): insulin receptor substrate 1 [K16172]
  104569661: Ras-related GTP-binding protein A/B [K16185]
  RRAGD (104571217): Ras-related GTP-binding protein C/D [K16186]
  RRAGC (104572303): Ras-related GTP-binding protein C/D [K16186]
  LAMTOR5 (104566834): ragulator complex protein LAMTOR5 [K16344]
  STRADB (104571893): STE20-related kinase adapter protein beta [K17532]
  PRKCB (104573959): protein kinase C beta type [K19662; EC 2.7.11.13]
  GRB10 (104573666): growth factor receptor-bound protein 10 [K20064]
  SESN2 (104571777): sestrin 2 [K20394]
  TBC1D7 (104569206): TBC1 domain family member 7 [K20396]
  LAMTOR2 (104574609): ragulator complex protein LAMTOR2 [K20398]
  FNIP1 (104565875): folliculin-interacting protein 1 [K20400]
  FNIP2 (104569536): folliculin-interacting protein 2 [K20401]
  TTI1 (104571801): TELO2-interacting protein 1 [K20403]
  DEPDC5 (104581125): SEA/GATOR complex protein SEA1/DEPDC5 [K20404]
  NPRL3 (104575600): nitrogen permease regulator 3 [K20406]
  MIOS (104580845): SEA/GATOR complex protein SEA4/MIOS [K20407]
  WDR24 (104567107): SEA/GATOR complex protein SEA2/WDR24 [K20408]
  WDR59 (104564350): SEA/GATOR complex protein SEA3/WDR59 [K20409]
  MAPKAP1 (104568942): target of rapamycin complex 2 subunit MAPKAP1/AVO1 [K20410]
  PRR5 (104568994): proline-rich protein 5 [K20411]
  PRR5L (104574136): proline-rich protein 5 [K20411]
  ULK1 (104580554): serine/threonine-protein kinase ULK1 [K21357; EC 2.7.11.1]
  CASTOR1 (104571001): cytosolic arginine sensor for mTORC1 subunit 1 [K23080]
  CASTOR2 (104564989): cytosolic arginine sensor for mTORC1 subunit 2 [K23081]

This pathway is mTOR signaling pathway - Tinamus guttatus (white-throated tinamou).
KEGG pathway tgt04150
Class: Environmental Information Processing > Signal transduction
